Opioid Signalling

Organism: Canis familiaris
Source: Reactome R-CFA-111885

Inferred computationally, by protein orthology, from the curated human pathway; names of forms and residue numbers follow that pathway's proteins.

PMID: 9422713, 16612131, 9218123

Part of: G alpha (i) signalling events
Child pathways:
- DARPP-32 events
- G-protein activation
- G-protein mediated events

Steps in order:

Step 1: Opioid dissociates from MOR
Equation: Opioid:MOR [plasma membrane] -> OPRM1 [plasma membrane] + Opioid peptide [extracellular region]
Where:
  Opioid:MOR = complex of OPRM1, Opioid peptide
  Opioid peptide = any of POMC(237-267), PDYN(226-230)
PMID: 16682505, 15272312
Leads to: step 2

Step 2: Opioid binds MOR
Equation: OPRM1 [plasma membrane] + Opioid peptide [extracellular region] -> Opioid:MOR [plasma membrane]
PMID: 7905839
Leads on, in another pathway, to: The high affinity receptor complex binds to G-protein (in G-protein activation)

Participating genes (sub-pathways included) (63): A0A8I3NRM8, A0A8I3PNY6, A0A8I3RYN2, ADCY1, ADCY2, ADCY3, ADCY4, ADCY5, ADCY6, ADCY7, ADCY8, ADCY9, CAMKK1, CAMKK2, CDK5, GNA11, GNA14, GNAI1, GNAI2, GNAI3, GNAL, GNAQ, GNAT3, GNB1, GNB2, GNB3, GNB4, GNB5, GNG11, GNG13, GNG2, GNG3, GNG4, GNG8, GNGT1, GNGT2, GRK2, LOC119877015, MAPK1, OPRM1, PDE1A, PDE1B, PDE1C, PDE4A, PDE4B, PDE4C, PDE4D, PDYN, PLA2G4A, PLCB1, PLCB2, PLCB3, PLCB4, POMC, PPP1R1B, PPP2CA, PPP2CB, PPP2R1A, PPP2R1B, PPP2R5D, PRKCA, PRKCD, PRKCG